MapMan bin: Amino acid metabolism > degradation > branched-chain amino acid > valine
Species: Chlamydomonas reinhardtii
Database: MapMan bin assignment (PLAZA 5.0)
Identifier: 4.2.7.6
Parent bin: Amino acid metabolism > degradation > branched-chain amino acid
Child terms with annotated genes: Amino acid metabolism > degradation > branched-chain amino acid > valine > 3-hydroxyisobutyrate dehydrogenase (1); Amino acid metabolism > degradation > branched-chain amino acid > valine > methylmalonate-semialdehyde dehydrogenase (1)

Amino acid metabolism > degradation > branched-chain amino acid > valine > 3-hydroxyisobutyrate dehydrogenase (1):
CHLRE_14g630859v5

Amino acid metabolism > degradation > branched-chain amino acid > valine > methylmalonate-semialdehyde dehydrogenase (1):
CHLRE_16g675650v5
